1-deoxy-D-xylulose 5-phosphate biosynthesis in Mycobacterium parmense

Class: Metabolic intermediate biosynthesis. Proteins placed by automatic annotation (unreviewed entries).

Sub-pathway: 1-deoxy-D-xylulose 5-phosphate from D-glyceraldehyde 3-phosphate and pyruvate
Step 1 of 1: 1-deoxy-D-xylulose-5-phosphate synthase (EC 2.2.1.7). Genes: dxs (MPRM_21380, A0A7I7YU95)
  D-glyceraldehyde 3-phosphate + pyruvate + H(+) = 1-deoxy-D-xylulose 5-phosphate + CO2 [RHEA:12605]
